MapMan bin: Cell cycle organisation > DNA replication > elongation > DNA polymerase epsilon complex > non-catalytic component Dpb2
Species: Zoysia japonica ssp. nagirizaki
Database: MapMan bin assignment (PLAZA 5.0)
Identifier: 13.2.3.3.2
Parent bin: Cell cycle organisation > DNA replication > elongation > DNA polymerase epsilon complex

Genes assigned to this bin (1):
- Zjn_sc00106.1.g01510.1.sm.mk
